Organism: Heterocephalus glaber
Source: Rat Genome Database Pathway Ontology annotations
Evidence codes: ISO sequence orthology

Genes annotated directly (1):
- Hpgds (hematopoietic prostaglandin D synthase): ISO PMID:9323136

Further genes annotated to more specific terms (10):
Akr1a1, Prxl2b, Ptgds, Ptges, Ptges2, Ptges3, Ptgis, Ptgs1, Ptgs2, Tbxas1

Pathway: prostanoid metabolic pathway
Those enzymatic reactions involved in the synthesis, utilization or degradation of prostanoids, a class of eicosanoids that contains the prostaglandins, the thromboxanes and prostacycline.
Identifier: PW:0001240
Parent terms: is a eicosanoid metabolic pathway
Child terms with annotated genes: prostaglandin metabolic pathway (7); thromboxane metabolic pathway (1); prostacyclin metabolic pathway (1); prostanoid biosynthetic pathway (11)
